Organism: Apaloderma vittatum. Proteins placed by automatic annotation (unreviewed entries).

Sub-pathway: GMP from XMP (L-Gln route)
Step 1 of 1: GMP synthase (glutamine-hydrolyzing) (EC 6.3.5.2). Genes: N311_07267 (A0A091PLD5)
  XMP + L-glutamine + ATP + H2O = GMP + L-glutamate + AMP + diphosphate + 2 H(+) [RHEA:11680]

Pathway: GMP biosynthesis (purine metabolism) in Apaloderma vittatum.
